EMBL GEMs Sporomusa sphaeroides DSM 2875: Aromatic Compounds Degradation, B Ketoadipate pathway
Organism: Sporomusa sphaeroides DSM 2875
4 reactions and 1 gene.
The model file names no subsystems; reactions are grouped by the subsystem or pathway that their identifiers have in BiGG, VMH, KEGG or MetaCyc, so a group may be only a fragment of its pathway.

reaction | equation | compartment | EC | gene rule | PMID
OXOAEL: 3-oxoadipate enol-lactone hydrolase | H2O + 5-Oxo-4,5-dihydrofuran-2-acetate -> H+ + 3-Oxoadipate | cytosol | 3.1.1.24 | SPSPH_RS05570 [WP_075754022_1] | -
3OADPCOAT: 3-oxoadipate CoA-transferase | Succinyl-CoA + 3-Oxoadipate -> 3-Oxoadipyl-CoA + Succinate | cytosol | 2.8.3.6 | - | -
PCADYOX: Protocatechuate 3 4 dioxygenase | O2 + 3,4-Dihydroxybenzoate -> 2 H+ + Cis,cis-Butadiene-1,2,4-tricarboxylate | cytosol | 1.13.11.3 | - | -
MUCCY_kt: MUCCY kt | H+ + Cis,cis-Butadiene-1,2,4-tricarboxylate -> 4-Carboxymuconolactone | cytosol | 5.5.1.2 | - | -